Pathway: Glyoxylate and dicarboxylate metabolism - Microlunatus elymi
KEGG pathway mik00630
Organism: Microlunatus elymi (Prokaryotes > Bacteria > Actinomycetota > Microlunatus)
Derived from the reference map by orthology, which does not show that the pathway is active here.
Only part of this genome's gene assignments is listed here.
Class: Metabolism > Carbohydrate metabolism

Reactions
* Acetyl-CoA => Acetoacetyl-CoA. 2 Acetyl-CoA <=> CoA + Acetoacetyl-CoA (R00238, EC 2.3.1.9). Catalysed by acetyl-CoA C-acetyltransferase: FOE78_14855.
* (2S)-Ethylmalonyl-CoA <=> (2R)-Ethylmalonyl-CoA (R09979, EC 5.1.99.1). Catalysed by methylmalonyl-CoA/ethylmalonyl-CoA epimerase: mce (FOE78_14860).
* (S)-Methylmalonyl-CoA => (R)-Methylmalonyl-CoA. (R)-Methylmalonyl-CoA <=> (S)-Methylmalonyl-CoA (R02765, EC 5.1.99.1). Catalysed by methylmalonyl-CoA/ethylmalonyl-CoA epimerase: mce.
* Glyoxylate + L-Glutamate => 2-Oxoglutarate + Glycine. Glycine + 2-Oxoglutarate <=> Glyoxylate + L-Glutamate (R00372, EC 2.6.1.-). Catalysed by 2-aminoadipate transaminase: FOE78_15795.
* Glyoxylate => Glycine. L-Alanine + Glyoxylate <=> Pyruvate + Glycine (R00369, EC 2.6.1.-). Catalysed by 2-aminoadipate transaminase: FOE78_15795.
* Glycine => L-Serine. 5,10-Methylenetetrahydrofolate + Glycine + H2O <=> Tetrahydrofolate + L-Serine (R00945, EC 2.1.2.1). Catalysed by glycine hydroxymethyltransferase: FOE78_21730.
* Glycine => Ammonia. Glycine + Tetrahydrofolate + NAD+ <=> 5,10-Methylenetetrahydrofolate + Ammonia + CO2 + NADH + H+ (R01221, EC 1.4.1.27). Catalysed by glycine cleavage system P protein (glycine dehydrogenase): gcvP (FOE78_12915); dihydrolipoyl dehydrogenase: lpdA (FOE78_13855), lpdA (FOE78_18780); glycine cleavage system T protein (aminomethyltransferase): gcvT (FOE78_18765); glycine cleavage system H protein: gcvH (FOE78_12885).
* Acetyl-CoA + Oxaloacetate <=> Citrate. Citrate + CoA <=> Acetyl-CoA + H2O + Oxaloacetate (R00351, EC 2.3.3.1). Catalysed by citrate synthase: FOE78_06230.
* (S)-Malate <=> Oxaloacetate. (S)-Malate + NAD+ <=> Oxaloacetate + NADH + H+ (R00342, EC 1.1.1.37). Catalysed by malate dehydrogenase: FOE78_06690.
* Formate <=> CO2. Formate + NAD+ <=> H+ + CO2 + NADH (R00519, EC 1.17.1.9). Catalysed by formate dehydrogenase major subunit: FOE78_09120; formate dehydrogenase iron-sulfur subunit: FOE78_09125.
* 2-Oxoglutarate + Glyoxylate => 2-Hydroxy-3-oxoadipate. 2-Hydroxy-3-oxoadipate + CO2 <=> 2-Oxoglutarate + Glyoxylate (R00474, EC 2.2.1.5). Catalysed by multifunctional 2-oxoglutarate metabolism enzyme: FOE78_15115.
* D-Glycerate => 2-Phospho-D-glycerate. D-Glycerate + ATP <=> 2-Phospho-D-glycerate + ADP (R08572, EC 2.7.1.165). Catalysed by glycerate 2-kinase: FOE78_12315.
* 4-Hydroxy-2-oxoglutarate <=> Pyruvate + Glyoxylate (R00470, EC 4.1.3.42). Catalysed by 2-dehydro-3-deoxyphosphogluconate aldolase / (4S)-4-hydroxy-2-oxoglutarate aldolase: eda (FOE78_11055).

Modules complete in this genome
* Glycine cleavage system (M00621)
